One subsystem of EMBL GEMs Paenibacillus fonticola DSM 21315, a genome-scale metabolic model of Paenibacillus fonticola DSM 21315: 10 reactions and 1 gene.
The model file names no subsystems; reactions are grouped by the subsystem or pathway that their identifiers have in BiGG, VMH, KEGG or MetaCyc, so a group may be only a fragment of its pathway.

reaction | equation | compartment | EC | gene rule | PMID
3 Hydroxyacyl ACPCoA Transacylase | (R)-3-Hydroxydecanoyl-[acyl-carrier protein] + CoA ⇌ Acyl carrier protein + (R)-Hydroxydecanoyl-CoA | cytosol | - | - | -
3 Hydroxyacyl ACPCoA Transacylase | (R)-3-Hydroxydodecanoyl-[acyl-carrier protein] + CoA ⇌ Acyl carrier protein + (R)-3-Hydroxydodecanoyl-CoA | cytosol | - | - | -
3 Hydroxyacyl ACPCoA Transacylase | (R)-3-Hydroxytetradecanoyl-[acyl-carrier protein] + CoA ⇌ Acyl carrier protein + (R)-3-hydroxytetradecanoyl-coa | cytosol | - | - | -
3 Hydroxyacyl ACPCoA Transacylase | (R)-3-Hydroxyhexanoyl-[acyl-carrier protein] + CoA ⇌ Acyl carrier protein + (R)-Hydroxyhexanoyl-CoA | cytosol | - | - | -
3 Hydroxyacyl ACPCoA Transacylase | (R)-3-Hydroxyoctanoyl-[acyl-carrier protein] + CoA ⇌ Acyl carrier protein + (R)-Hydroxyoctanoyl-CoA | cytosol | - | - | -
3R  3 Hydroxyacyl CoANADP oxidoreductase | 3-Oxooctanoyl-CoA + H+ + NADPH ⇌ NADP+ + (R)-Hydroxyoctanoyl-CoA | cytosol | 1.1.1.36 | WP_019635905.1 | -
3R  3 Hydroxyacyl CoANADP oxidoreductase | 3-Oxohexanoyl-CoA + H+ + NADPH ⇌ NADP+ + (R)-Hydroxyhexanoyl-CoA | cytosol | 1.1.1.36 | WP_019635905.1 | -
3R  3 Hydroxyacyl CoANADP oxidoreductase | 3-Oxotetradecanoyl-CoA + H+ + NADPH ⇌ NADP+ + (R)-3-hydroxytetradecanoyl-coa | cytosol | 1.1.1.36 | WP_019635905.1 | -
R  Hydroxyacyl CoANADP oxidoreductase | 3-Oxododecanoyl-CoA + H+ + NADPH ⇌ NADP+ + (R)-3-Hydroxydodecanoyl-CoA | cytosol | - | WP_019635905.1 | -
3R  3 Hydroxyacyl CoANADP oxidoreductase | 3-Oxodecanoyl-CoA + H+ + NADPH ⇌ NADP+ + (R)-Hydroxydecanoyl-CoA | cytosol | 1.1.1.36 | WP_019635905.1 | -

Subsystem: PHAs Metabolism